Organism: Nonomuraea longispora. Proteins placed by automatic annotation (unreviewed entries).

Sub-pathway: UMP from uracil
Step 1 of 1: uracil phosphoribosyltransferase (EC 2.4.2.9). Genes: upp (E1267_03320, A0A4R4NSA8)
  UMP + diphosphate = 5-phospho-alpha-D-ribose 1-diphosphate + uracil [RHEA:13017]

Pathway: UMP biosynthesis via salvage pathway (pyrimidine metabolism) in Nonomuraea longispora.
